One subsystem of EMBL GEMs Sulfuricurvum kujiense DSM 16994, a genome-scale metabolic model of Sulfuricurvum kujiense DSM 16994: 6 reactions and 4 genes.
The model file names no subsystems; reactions are grouped by the subsystem or pathway that their identifiers have in BiGG, VMH, KEGG or MetaCyc, so a group may be only a fragment of its pathway.

1. Lysine oxygenase, EC 1.13.12.2
   L-Lysine + O2 → CO2 + H+ + H2O + 5-Aminopentanamide  (cytosol)

2. APENTAMAH, EC 3.5.1.30
   H2O + 5-Aminopentanamide → 5-Aminopentanoate + Ammonia  (cytosol)
   Genes: WP_083801926.1

3. 5-aminopentanoate:2-oxoglutarate aminotransferase, EC 2.6.1.48
   2-Oxoglutarate + 5-Aminopentanoate ⇌ L-Glutamate + 5-Oxopentanoate  (cytosol)

4. Glutarate-semialdehyde:NAD+ oxidoreductase, EC 1.2.1.20
   H2O + NAD+ + 5-Oxopentanoate → 2 H+ + NADH + Glutarate  (cytosol)
   Genes: WP_013459096.1 or WP_013459406.1

5. Glutaryl-CoA synthetase, EC 6.2.1.6
   ATP + CoA + Glutarate → ADP + Phosphate + Glutaryl-CoA  (cytosol)
   Genes: WP_013460319.1

6. Glutaryl-CoA dehydrogenase (citosol), EC 1.3.99.7
   FAD + H+ + Glutaryl-CoA → Crotonoyl-CoA + CO2 + FADH2  (cytosol)

Subsystem: Lysine metabolism